Transport reactions in Haemonchus contortus (part 2 of 15)
Subsystem of Haecon_GEMv0.0 (haecon-GEM), a genome-scale metabolic model of Haemonchus contortus. It holds 3417 reactions and 175 genes.

218. Secretion of Taurine
   taurine [cytosol] => taurine [extracellular]
   Evidence: PMID 14992263

219. MAR05451
   2 Na+ [extracellular] + taurine [extracellular] => 2 Na+ [cytosol] + taurine [cytosol]
   Genes: V3C99_007281

220. Transport of L-Oh-Proline by the Apical Imino Amino Acid Transporters in Kidney And Intestine
   chloride [extracellular] + 2 Na+ [extracellular] + trans-4-hydroxy-L-proline [extracellular] => chloride [cytosol] + 2 Na+ [cytosol] + trans-4-hydroxy-L-proline [cytosol]
   Genes: V3C99_017463
   Evidence: PMID 19657969, 15632147, 18195088, 18400692, 19184091

221. Transport of Hydroxy-Proline
   alanine [extracellular] + Na+ [extracellular] + trans-4-hydroxy-L-proline [cytosol] => alanine [cytosol] + Na+ [cytosol] + trans-4-hydroxy-L-proline [extracellular]
   Genes: V3C99_002698
   Evidence: PMID 14502423, 17475673

222. MAR05458
   alanine [cytosol] + glycine [extracellular] <=> alanine [extracellular] + glycine [cytosol]
   Genes: V3C99_007156
   Evidence: PMID 14770309, 14770310

223. MAR05077
   alanine [extracellular] => alanine [cytosol]
   Genes: V3C99_004581 or V3C99_007156 or V3C99_011188
   Evidence: PMID 12930836, 16288981, 911815, 10049700, 10574970, 11389679, 11557028, 11564694, 12824232, 14574404

224. MAR05473
   alanine [cytosol] + glutamine [extracellular] <=> alanine [extracellular] + glutamine [cytosol]
   Genes: V3C99_007156
   Evidence: PMID 14770309, 14770310

225. MAR05305
   alanine [extracellular] + Na+ [extracellular] => alanine [cytosol] + Na+ [cytosol]
   Genes: V3C99_002698 or V3C99_011188 or V3C99_013499 or V3C99_017463
   Evidence: PMID 12845534, 10823827, 11452978, 15632147

226. MAR05474
   alanine [cytosol] + serine [extracellular] <=> alanine [extracellular] + serine [cytosol]
   Genes: V3C99_007156
   Evidence: PMID 14770309, 14770310

227. MAR05475
   alanine [cytosol] + methionine [extracellular] <=> alanine [extracellular] + methionine [cytosol]
   Genes: V3C99_007156
   Evidence: PMID 14770309, 14770310

228. MAR05476
   alanine [cytosol] + tryptophan [extracellular] <=> alanine [extracellular] + tryptophan [cytosol]
   Genes: V3C99_007156
   Evidence: PMID 14770309, 14770310

229. MAR05477
   alanine [cytosol] + phenylalanine [extracellular] <=> alanine [extracellular] + phenylalanine [cytosol]
   Genes: V3C99_007156
   Evidence: PMID 14770309, 14770310

230. MAR05478
   alanine [cytosol] + tyrosine [extracellular] <=> alanine [extracellular] + tyrosine [cytosol]
   Genes: V3C99_007156
   Evidence: PMID 14770309, 14770310

231. MAR05479
   alanine [cytosol] + cysteine [extracellular] <=> alanine [extracellular] + cysteine [cytosol]
   Genes: V3C99_007156
   Evidence: PMID 14770309, 14770310

232. MAR05480
   alanine [cytosol] + leucine [extracellular] <=> alanine [extracellular] + leucine [cytosol]
   Genes: V3C99_007156
   Evidence: PMID 14770309, 14770310

233. MAR05481
   alanine [cytosol] + proline [extracellular] <=> alanine [extracellular] + proline [cytosol]
   Genes: V3C99_007156
   Evidence: PMID 14770309, 14770310

234. MAR05482
   alanine [cytosol] + asparagine [extracellular] <=> alanine [extracellular] + asparagine [cytosol]
   Genes: V3C99_007156
   Evidence: PMID 14770309, 14770310

235. MAR05483
   alanine [cytosol] + valine [extracellular] <=> alanine [extracellular] + valine [cytosol]
   Genes: V3C99_007156
   Evidence: PMID 14770309, 14770310

236. MAR05484
   alanine [cytosol] + threonine [extracellular] <=> alanine [extracellular] + threonine [cytosol]
   Genes: V3C99_007156
   Evidence: PMID 14770309, 14770310

237. MAR05485
   alanine [cytosol] + homoserine [extracellular] <=> alanine [extracellular] + homoserine [cytosol]
   Genes: V3C99_007156
   Evidence: PMID 14770309, 14770310

238. MAR05486
   alanine [cytosol] + isoleucine [extracellular] <=> alanine [extracellular] + isoleucine [cytosol]
   Genes: V3C99_007156
   Evidence: PMID 14770309, 14770310

239. MAR05602
   alanine [extracellular] + glycine [cytosol] + Na+ [extracellular] => alanine [cytosol] + glycine [extracellular] + Na+ [cytosol]
   Genes: V3C99_004581 or V3C99_007156
   Evidence: PMID 14770309, 14770310

240. MAR05587
   alanine [cytosol] + glycine [extracellular] + Na+ [extracellular] => alanine [extracellular] + glycine [cytosol] + Na+ [cytosol]
   Genes: V3C99_004581 or V3C99_007156
   Evidence: PMID 14770309, 14770310

241. MAR05603
   alanine [extracellular] + glutamine [cytosol] + Na+ [extracellular] => alanine [cytosol] + glutamine [extracellular] + Na+ [cytosol]
   Genes: V3C99_002698 or V3C99_004581 or V3C99_013499
   Evidence: PMID 14770309, 14770310

242. MAR05618
   alanine [cytosol] + glutamine [extracellular] + Na+ [extracellular] => alanine [extracellular] + glutamine [cytosol] + Na+ [cytosol]
   Genes: V3C99_002698 or V3C99_004581 or V3C99_013499
   Evidence: PMID 14770309, 14770310

243. MAR05604
   alanine [extracellular] + Na+ [extracellular] + serine [cytosol] => alanine [cytosol] + Na+ [cytosol] + serine [extracellular]
   Genes: V3C99_002698 or V3C99_004581 or V3C99_013499
   Evidence: PMID 14770309, 14770310

244. MAR05633
   alanine [cytosol] + Na+ [extracellular] + serine [extracellular] => alanine [extracellular] + Na+ [cytosol] + serine [cytosol]
   Genes: V3C99_002698 or V3C99_004581 or V3C99_013499
   Evidence: PMID 14770309, 14770310

245. MAR05605
   alanine [extracellular] + methionine [cytosol] + Na+ [extracellular] => alanine [cytosol] + methionine [extracellular] + Na+ [cytosol]
   Genes: V3C99_004581 or V3C99_007156
   Evidence: PMID 14770309, 14770310

246. MAR05648
   alanine [cytosol] + methionine [extracellular] + Na+ [extracellular] => alanine [extracellular] + methionine [cytosol] + Na+ [cytosol]
   Genes: V3C99_004581 or V3C99_007156
   Evidence: PMID 14770309, 14770310

247. MAR05606
   alanine [extracellular] + Na+ [extracellular] + tryptophan [cytosol] => alanine [cytosol] + Na+ [cytosol] + tryptophan [extracellular]
   Genes: V3C99_004581 or V3C99_007156
   Evidence: PMID 14770309, 14770310

248. MAR05663
   alanine [cytosol] + Na+ [extracellular] + tryptophan [extracellular] => alanine [extracellular] + Na+ [cytosol] + tryptophan [cytosol]
   Genes: V3C99_004581 or V3C99_007156
   Evidence: PMID 14770309, 14770310

249. MAR05607
   alanine [extracellular] + Na+ [extracellular] + phenylalanine [cytosol] => alanine [cytosol] + Na+ [cytosol] + phenylalanine [extracellular]
   Genes: V3C99_004581 or V3C99_007156
   Evidence: PMID 14770309, 14770310

250. MAR05678
   alanine [cytosol] + Na+ [extracellular] + phenylalanine [extracellular] => alanine [extracellular] + Na+ [cytosol] + phenylalanine [cytosol]
   Genes: V3C99_004581
   Evidence: PMID 14770309, 14770310

251. MAR05608
   alanine [extracellular] + Na+ [extracellular] + tyrosine [cytosol] => alanine [cytosol] + Na+ [cytosol] + tyrosine [extracellular]
   Genes: V3C99_004581 or V3C99_007156
   Evidence: PMID 14770309, 14770310

252. MAR05693
   alanine [cytosol] + Na+ [extracellular] + tyrosine [extracellular] => alanine [extracellular] + Na+ [cytosol] + tyrosine [cytosol]
   Genes: V3C99_004581
   Evidence: PMID 14770309, 14770310

253. MAR05609
   alanine [extracellular] + cysteine [cytosol] + Na+ [extracellular] => alanine [cytosol] + cysteine [extracellular] + Na+ [cytosol]
   Genes: V3C99_002698 or V3C99_004581 or V3C99_013499
   Evidence: PMID 14770309, 14770310

254. MAR05708
   alanine [cytosol] + cysteine [extracellular] + Na+ [extracellular] => alanine [extracellular] + cysteine [cytosol] + Na+ [cytosol]
   Genes: V3C99_002698 or V3C99_004581 or V3C99_013499
   Evidence: PMID 14770309, 14770310

255. MAR05610
   alanine [extracellular] + leucine [cytosol] + Na+ [extracellular] => alanine [cytosol] + leucine [extracellular] + Na+ [cytosol]
   Genes: V3C99_004581 or V3C99_007156
   Evidence: PMID 14770309, 14770310

256. MAR05723
   alanine [cytosol] + leucine [extracellular] + Na+ [extracellular] => alanine [extracellular] + leucine [cytosol] + Na+ [cytosol]
   Genes: V3C99_004581
   Evidence: PMID 14770309, 14770310

257. MAR05611
   alanine [extracellular] + Na+ [extracellular] + proline [cytosol] => alanine [cytosol] + Na+ [cytosol] + proline [extracellular]
   Genes: V3C99_004581 or V3C99_007156
   Evidence: PMID 14770309, 14770310

258. MAR05738
   alanine [cytosol] + Na+ [extracellular] + proline [extracellular] => alanine [extracellular] + Na+ [cytosol] + proline [cytosol]
   Genes: V3C99_004581
   Evidence: PMID 14770309, 14770310

259. MAR05612
   alanine [extracellular] + asparagine [cytosol] + Na+ [extracellular] => alanine [cytosol] + asparagine [extracellular] + Na+ [cytosol]
   Genes: V3C99_002698 or V3C99_004581 or V3C99_013499
   Evidence: PMID 14770309, 14770310

260. MAR05753
   alanine [cytosol] + asparagine [extracellular] + Na+ [extracellular] => alanine [extracellular] + asparagine [cytosol] + Na+ [cytosol]
   Genes: V3C99_002698 or V3C99_004581 or V3C99_013499
   Evidence: PMID 14770309, 14770310

261. MAR05613
   alanine [extracellular] + Na+ [extracellular] + valine [cytosol] => alanine [cytosol] + Na+ [cytosol] + valine [extracellular]
   Genes: V3C99_004581 or V3C99_007156
   Evidence: PMID 14770309, 14770310

262. MAR05768
   alanine [cytosol] + Na+ [extracellular] + valine [extracellular] => alanine [extracellular] + Na+ [cytosol] + valine [cytosol]
   Genes: V3C99_004581
   Evidence: PMID 14770309, 14770310

263. MAR05614
   alanine [extracellular] + Na+ [extracellular] + threonine [cytosol] => alanine [cytosol] + Na+ [cytosol] + threonine [extracellular]
   Genes: V3C99_002698 or V3C99_004581 or V3C99_013499
   Evidence: PMID 14770309, 14770310

264. MAR05783
   alanine [cytosol] + Na+ [extracellular] + threonine [extracellular] => alanine [extracellular] + Na+ [cytosol] + threonine [cytosol]
   Genes: V3C99_002698 or V3C99_004581 or V3C99_013499
   Evidence: PMID 14770309, 14770310

265. MAR05615
   alanine [extracellular] + homoserine [cytosol] + Na+ [extracellular] => alanine [cytosol] + homoserine [extracellular] + Na+ [cytosol]
   Genes: V3C99_004581 or V3C99_007156
   Evidence: PMID 14770309, 14770310

266. MAR05798
   alanine [cytosol] + homoserine [extracellular] + Na+ [extracellular] => alanine [extracellular] + homoserine [cytosol] + Na+ [cytosol]
   Genes: V3C99_004581
   Evidence: PMID 14770309, 14770310

267. MAR05616
   alanine [extracellular] + isoleucine [cytosol] + Na+ [extracellular] => alanine [cytosol] + isoleucine [extracellular] + Na+ [cytosol]
   Genes: V3C99_004581 or V3C99_007156
   Evidence: PMID 14770309, 14770310

268. MAR05813
   alanine [cytosol] + isoleucine [extracellular] + Na+ [extracellular] => alanine [extracellular] + isoleucine [cytosol] + Na+ [cytosol]
   Genes: V3C99_004581
   Evidence: PMID 14770309, 14770310

269. MAR05832
   alanine [extracellular] + lysine [cytosol] + Na+ [extracellular] => alanine [cytosol] + lysine [extracellular] + Na+ [cytosol]
   Genes: V3C99_004581
   Evidence: PMID 14770309, 14770310

270. MAR05908
   alanine [cytosol] + lysine [extracellular] => alanine [extracellular] + lysine [cytosol]
   Genes: V3C99_004581 and V3C99_011790
   Evidence: PMID 14770309, 14770310

271. MAR05833
   alanine [extracellular] + arginine [cytosol] + Na+ [extracellular] => alanine [cytosol] + arginine [extracellular] + Na+ [cytosol]
   Genes: V3C99_004581
   Evidence: PMID 14770309, 14770310

272. MAR05924
   alanine [cytosol] + arginine [extracellular] => alanine [extracellular] + arginine [cytosol]
   Genes: V3C99_004581 and V3C99_011790
   Evidence: PMID 14770309, 14770310

273. MAR05834
   alanine [extracellular] + Na+ [extracellular] + ornithine [cytosol] => alanine [cytosol] + Na+ [cytosol] + ornithine [extracellular]
   Genes: V3C99_004581
   Evidence: PMID 14770309, 14770310

274. MAR05940
   alanine [cytosol] + ornithine [extracellular] => alanine [extracellular] + ornithine [cytosol]
   Genes: V3C99_004581 and V3C99_011790
   Evidence: PMID 14770309, 14770310

275. MAR05835
   alanine [extracellular] + histidine [cytosol] + Na+ [extracellular] => alanine [cytosol] + histidine [extracellular] + Na+ [cytosol]
   Genes: V3C99_004581
   Evidence: PMID 14770309, 14770310

276. MAR05956
   alanine [cytosol] + histidine [extracellular] => alanine [extracellular] + histidine [cytosol]
   Genes: V3C99_004581 and V3C99_011790
   Evidence: PMID 14770309, 14770310

277. MAR05836
   alanine [extracellular] + citrulline [cytosol] + Na+ [extracellular] => alanine [cytosol] + citrulline [extracellular] + Na+ [cytosol]
   Genes: V3C99_004581
   Evidence: PMID 14770309, 14770310

278. MAR05972
   alanine [cytosol] + citrulline [extracellular] => alanine [extracellular] + citrulline [cytosol]
   Genes: V3C99_004581 and V3C99_011790
   Evidence: PMID 14770309, 14770310

279. Transport of Alanine by Y+Lat1 Or Y+Lat2 with Symporter of H
   alanine [extracellular] + arginine [cytosol] + H+ [extracellular] => alanine [cytosol] + arginine [extracellular] + H+ [cytosol]
   Genes: V3C99_004581
   Evidence: PMID 11546643, 18195088

280. MAR05113
   alanine [cytosol] => alanine [mitochondria]
   Genes: V3C99_012971
   Evidence: PMID 30442778

281. MAR04790
   alanine [cytosol] <=> alanine [peroxisome]

282. Transport of L-Cystine (L-Alanine antiport) by B0, +At Transporter
   alanine [cytosol] + cystine [extracellular] => alanine [extracellular] + cystine [cytosol]
   Genes: V3C99_004581 and V3C99_011790
   Evidence: PMID 10958334, 19184091, 18195088, 11546643

283. Alanine Transport by B0At3
   alanine [extracellular] + chloride [extracellular] + Na+ [extracellular] => alanine [cytosol] + chloride [cytosol] + Na+ [cytosol]
   Genes: V3C99_017463

284. MAR05068
   arginine [extracellular] => arginine [cytosol]
   Genes: V3C99_011188
   Evidence: PMID 17466261, 7718542, 10049700, 10072483, 10391915, 10574970, 11004451, 11311135, 11389679, 11557028, 11564694, 11742812, 11827462, 12117417, 12824232, 14574404, 14770310, 7690540, 9751058, 9759917, 12883891, 16288981, 1904693, 4424190, 6432599, 9868191, 15465786, 16082501

285. MAR05578
   arginine [cytosol] + lysine [extracellular] <=> arginine [extracellular] + lysine [cytosol]
   Genes: V3C99_004581 or V3C99_007156
   Evidence: PMID 14770309, 14770310

286. MAR05582
   arginine [cytosol] + ornithine [extracellular] <=> arginine [extracellular] + ornithine [cytosol]
   Genes: V3C99_004581 or V3C99_007156
   Evidence: PMID 14770309, 14770310

287. MAR05583
   arginine [cytosol] + histidine [extracellular] <=> arginine [extracellular] + histidine [cytosol]
   Genes: V3C99_004581 or V3C99_007156
   Evidence: PMID 14770309, 14770310

288. MAR05584
   arginine [cytosol] + citrulline [extracellular] <=> arginine [extracellular] + citrulline [cytosol]
   Genes: V3C99_004581 or V3C99_007156
   Evidence: PMID 14770309, 14770310

289. MAR05923
   arginine [extracellular] + glycine [cytosol] => arginine [cytosol] + glycine [extracellular]
   Genes: V3C99_004581 and V3C99_011790
   Evidence: PMID 14770309, 14770310

290. MAR05828
   arginine [cytosol] + glycine [extracellular] + Na+ [extracellular] => arginine [extracellular] + glycine [cytosol] + Na+ [cytosol]
   Genes: V3C99_004581
   Evidence: PMID 14770309, 14770310

291. MAR05925
   arginine [extracellular] + glutamine [cytosol] => arginine [cytosol] + glutamine [extracellular]
   Genes: V3C99_004581 and V3C99_011790
   Evidence: PMID 14770309, 14770310

292. MAR05838
   arginine [cytosol] + glutamine [extracellular] + Na+ [extracellular] => arginine [extracellular] + glutamine [cytosol] + Na+ [cytosol]
   Genes: V3C99_004581
   Evidence: PMID 14770309, 14770310

293. MAR05926
   arginine [extracellular] + serine [cytosol] => arginine [cytosol] + serine [extracellular]
   Genes: V3C99_004581 and V3C99_011790
   Evidence: PMID 14770309, 14770310

294. MAR05843
   arginine [cytosol] + Na+ [extracellular] + serine [extracellular] => arginine [extracellular] + Na+ [cytosol] + serine [cytosol]
   Genes: V3C99_004581
   Evidence: PMID 14770309, 14770310

295. MAR05927
   arginine [extracellular] + methionine [cytosol] => arginine [cytosol] + methionine [extracellular]
   Genes: V3C99_004581 and V3C99_011790
   Evidence: PMID 14770309, 14770310

296. MAR05848
   arginine [cytosol] + methionine [extracellular] + Na+ [extracellular] => arginine [extracellular] + methionine [cytosol] + Na+ [cytosol]
   Genes: V3C99_004581
   Evidence: PMID 14770309, 14770310

297. MAR05928
   arginine [extracellular] + tryptophan [cytosol] => arginine [cytosol] + tryptophan [extracellular]
   Genes: V3C99_004581 and V3C99_011790
   Evidence: PMID 14770309, 14770310

298. MAR05853
   arginine [cytosol] + Na+ [extracellular] + tryptophan [extracellular] => arginine [extracellular] + Na+ [cytosol] + tryptophan [cytosol]
   Genes: V3C99_004581
   Evidence: PMID 14770309, 14770310

299. MAR05929
   arginine [extracellular] + phenylalanine [cytosol] => arginine [cytosol] + phenylalanine [extracellular]
   Genes: V3C99_004581 and V3C99_011790
   Evidence: PMID 14770309, 14770310

300. MAR05858
   arginine [cytosol] + Na+ [extracellular] + phenylalanine [extracellular] => arginine [extracellular] + Na+ [cytosol] + phenylalanine [cytosol]
   Genes: V3C99_004581
   Evidence: PMID 14770309, 14770310

301. MAR05930
   arginine [extracellular] + tyrosine [cytosol] => arginine [cytosol] + tyrosine [extracellular]
   Genes: V3C99_004581 and V3C99_011790
   Evidence: PMID 14770309, 14770310

302. MAR05863
   arginine [cytosol] + Na+ [extracellular] + tyrosine [extracellular] => arginine [extracellular] + Na+ [cytosol] + tyrosine [cytosol]
   Genes: V3C99_004581
   Evidence: PMID 14770309, 14770310

303. MAR05931
   arginine [extracellular] + cysteine [cytosol] => arginine [cytosol] + cysteine [extracellular]
   Genes: V3C99_004581 and V3C99_011790
   Evidence: PMID 14770309, 14770310

304. MAR05868
   arginine [cytosol] + cysteine [extracellular] + Na+ [extracellular] => arginine [extracellular] + cysteine [cytosol] + Na+ [cytosol]
   Genes: V3C99_004581
   Evidence: PMID 14770309, 14770310

305. MAR05932
   arginine [extracellular] + leucine [cytosol] => arginine [cytosol] + leucine [extracellular]
   Genes: V3C99_004581 and V3C99_011790
   Evidence: PMID 14770309, 14770310

306. MAR05873
   arginine [cytosol] + leucine [extracellular] + Na+ [extracellular] => arginine [extracellular] + leucine [cytosol] + Na+ [cytosol]
   Genes: V3C99_004581
   Evidence: PMID 14770309, 14770310

307. MAR05933
   arginine [extracellular] + proline [cytosol] => arginine [cytosol] + proline [extracellular]
   Genes: V3C99_004581 and V3C99_011790
   Evidence: PMID 14770309, 14770310

308. MAR05878
   arginine [cytosol] + Na+ [extracellular] + proline [extracellular] => arginine [extracellular] + Na+ [cytosol] + proline [cytosol]
   Genes: V3C99_004581
   Evidence: PMID 14770309, 14770310

309. MAR05934
   arginine [extracellular] + asparagine [cytosol] => arginine [cytosol] + asparagine [extracellular]
   Genes: V3C99_004581 and V3C99_011790
   Evidence: PMID 14770309, 14770310

310. MAR05883
   arginine [cytosol] + asparagine [extracellular] + Na+ [extracellular] => arginine [extracellular] + asparagine [cytosol] + Na+ [cytosol]
   Genes: V3C99_004581
   Evidence: PMID 14770309, 14770310

311. MAR05935
   arginine [extracellular] + valine [cytosol] => arginine [cytosol] + valine [extracellular]
   Genes: V3C99_004581 and V3C99_011790
   Evidence: PMID 14770309, 14770310

312. MAR05888
   arginine [cytosol] + Na+ [extracellular] + valine [extracellular] => arginine [extracellular] + Na+ [cytosol] + valine [cytosol]
   Genes: V3C99_004581
   Evidence: PMID 14770309, 14770310

313. MAR05936
   arginine [extracellular] + threonine [cytosol] => arginine [cytosol] + threonine [extracellular]
   Genes: V3C99_004581 and V3C99_011790
   Evidence: PMID 14770309, 14770310

314. MAR05893
   arginine [cytosol] + Na+ [extracellular] + threonine [extracellular] => arginine [extracellular] + Na+ [cytosol] + threonine [cytosol]
   Genes: V3C99_004581
   Evidence: PMID 14770309, 14770310

315. MAR05937
   arginine [extracellular] + homoserine [cytosol] => arginine [cytosol] + homoserine [extracellular]
   Genes: V3C99_004581 and V3C99_011790
   Evidence: PMID 14770309, 14770310

316. MAR05898
   arginine [cytosol] + homoserine [extracellular] + Na+ [extracellular] => arginine [extracellular] + homoserine [cytosol] + Na+ [cytosol]
   Genes: V3C99_004581
   Evidence: PMID 14770309, 14770310

317. MAR05938
   arginine [extracellular] + isoleucine [cytosol] => arginine [cytosol] + isoleucine [extracellular]
   Genes: V3C99_004581 and V3C99_011790
   Evidence: PMID 14770309, 14770310

318. MAR05903
   arginine [cytosol] + isoleucine [extracellular] + Na+ [extracellular] => arginine [extracellular] + isoleucine [cytosol] + Na+ [cytosol]
   Genes: V3C99_004581
   Evidence: PMID 14770309, 14770310

319. MAR08629
   arginine [extracellular] + Na+ [extracellular] => arginine [cytosol] + Na+ [cytosol]

320. MAR06299
   arginine [cytosol] + lysine [mitochondria] + H+ [inner mitochondria] => arginine [mitochondria] + H+ [mitochondria] + lysine [cytosol]
   Genes: V3C99_002294
   Evidence: PMID 14598172

321. MAR06300
   arginine [mitochondria] + lysine [cytosol] + H+ [inner mitochondria] => arginine [cytosol] + H+ [mitochondria] + lysine [mitochondria]
   Genes: V3C99_002294
   Evidence: PMID 14598172

322. MAR06308
   arginine [cytosol] + ornithine [mitochondria] + H+ [inner mitochondria] => arginine [mitochondria] + H+ [mitochondria] + ornithine [cytosol]
   Genes: V3C99_002294
   Evidence: PMID 14598172

323. MAR06307
   arginine [mitochondria] + ornithine [cytosol] + H+ [inner mitochondria] => arginine [cytosol] + H+ [mitochondria] + ornithine [mitochondria]
   Genes: V3C99_002294
   Evidence: PMID 14598172

324. MAR06310
   arginine [cytosol] + histidine [mitochondria] + H+ [inner mitochondria] => arginine [mitochondria] + H+ [mitochondria] + histidine [cytosol]
   Genes: V3C99_002294
   Evidence: PMID 14598172

325. MAR06309
   arginine [mitochondria] + H+ [cytosol] + histidine [cytosol] => arginine [cytosol] + H+ [mitochondria] + histidine [mitochondria]
   Genes: V3C99_002294
   Evidence: PMID 14598172

326. MAR06312
   arginine [cytosol] + citrulline [mitochondria] + H+ [inner mitochondria] => arginine [mitochondria] + citrulline [cytosol] + H+ [mitochondria]
   Genes: V3C99_002294
   Evidence: PMID 14598172

327. MAR06311
   arginine [mitochondria] + citrulline [cytosol] + H+ [cytosol] => arginine [cytosol] + citrulline [mitochondria] + H+ [mitochondria]
   Genes: V3C99_002294
   Evidence: PMID 14598172

328. MAR06323
   arginine [cytosol] + H+ [inner mitochondria] => arginine [mitochondria] + H+ [mitochondria]
   Genes: V3C99_002294
   Evidence: PMID 14598172, 18406340

329. Arginine Mitochondrial Transport via Ornithine Carrier, EC 4.3.2.1
   arginine [cytosol] + H+ [mitochondria] <=> arginine [mitochondria] + H+ [cytosol]
   Genes: V3C99_002294
   Evidence: PMID 14598172, 8132483

330. Transport of Glutamine by Y+Lat1 Or Y+Lat2 with Symporter of H
   arginine [cytosol] + glutamine [extracellular] + H+ [extracellular] => arginine [extracellular] + glutamine [cytosol] + H+ [cytosol]
   Genes: V3C99_004581
   Evidence: PMID 11546643, 18195088

331. Arginine Transport by B0At3
   arginine [extracellular] + chloride [extracellular] + Na+ [extracellular] => arginine [cytosol] + chloride [cytosol] + Na+ [cytosol]
   Genes: V3C99_017463

332. Transport of L-Histidine by Y+Lat1 Or Y+Lat2 Transporters
   arginine [cytosol] + histidine [extracellular] + Na+ [extracellular] => arginine [extracellular] + histidine [cytosol] + Na+ [cytosol]
   Genes: V3C99_004581
   Evidence: PMID 11546643, 18195088

333. Putrescine Export via Putrescine/Arginine Antiporter, EC 3.6.3.44
   arginine [extracellular] + putrescine [cytosol] => arginine [cytosol] + putrescine [extracellular]
   Genes: V3C99_004581

334. Transport of Histidine by Y+Lat1 Or Y+Lat2 with Symporter of H
   arginine [cytosol] + H+ [extracellular] + histidine [extracellular] => arginine [extracellular] + H+ [cytosol] + histidine [cytosol]
   Genes: V3C99_004581
   Evidence: PMID 11546643, 18195088

335. Transport by Y+Lat-2 into Extracellular Space
   arginine [extracellular] + N1-acetylspermidine [cytosol] => arginine [cytosol] + N1-acetylspermidine [extracellular]
   Genes: V3C99_004581
   Evidence: PMID 18660501

336. Transport of Leucine by Y+Lat1 Or Y+Lat2 with Symporter of H
   arginine [cytosol] + H+ [extracellular] + leucine [extracellular] => arginine [extracellular] + H+ [cytosol] + leucine [cytosol]
   Genes: V3C99_004581
   Evidence: PMID 11546643, 18195088

337. MAR05085
   leucine [cytosol] <=> leucine [extracellular]
   Genes: V3C99_004581 or V3C99_007156 or V3C99_011188
   Evidence: PMID 12930836, 16288981, 911815, 10049700, 10574970, 11389679, 11557028, 11564694, 12824232, 14574404

338. MAR05315
   leucine [extracellular] + Na+ [extracellular] => leucine [cytosol] + Na+ [cytosol]
   Genes: V3C99_011188 or V3C99_017463
   Evidence: PMID 12930836, 17322374

339. MAR05466
   glycine [cytosol] + leucine [extracellular] <=> glycine [extracellular] + leucine [cytosol]
   Genes: V3C99_007156
   Evidence: PMID 14770309, 14770310

340. MAR05076
   glycine [extracellular] => glycine [cytosol]
   Genes: V3C99_004581 or V3C99_007156 or V3C99_011188 or V3C99_017463
   Evidence: PMID 12930836, 16288981, 911815, 10049700, 10574970, 11389679, 11557028, 11564694, 12824232, 14574404

341. MAR05459
   glutamine [cytosol] + glycine [extracellular] <=> glutamine [extracellular] + glycine [cytosol]
   Genes: V3C99_007156
   Evidence: PMID 14770309, 14770310

342. MAR05078
   glutamine [cytosol] <=> glutamine [extracellular]
   Genes: V3C99_004581 or V3C99_007156 or V3C99_011188
   Evidence: PMID 12930836, 16288981, 911815, 10049700, 10574970, 11389679, 11557028, 11564694, 12824232, 14574404

343. MAR05308
   glutamine [extracellular] + Na+ [extracellular] => glutamine [cytosol] + Na+ [cytosol]
   Genes: V3C99_002698 or V3C99_013499 or V3C99_017463
   Evidence: PMID 12845534, 10823827, 11452978, 15632147

344. MAR05487
   glutamine [cytosol] + serine [extracellular] <=> glutamine [extracellular] + serine [cytosol]
   Genes: V3C99_007156
   Evidence: PMID 14770309, 14770310

345. MAR05488
   glutamine [cytosol] + methionine [extracellular] <=> glutamine [extracellular] + methionine [cytosol]
   Genes: V3C99_007156
   Evidence: PMID 14770309, 14770310

346. MAR05489
   glutamine [cytosol] + tryptophan [extracellular] <=> glutamine [extracellular] + tryptophan [cytosol]
   Genes: V3C99_007156
   Evidence: PMID 14770309, 14770310

347. MAR05490
   glutamine [cytosol] + phenylalanine [extracellular] <=> glutamine [extracellular] + phenylalanine [cytosol]
   Genes: V3C99_007156
   Evidence: PMID 14770309, 14770310

348. MAR05491
   glutamine [cytosol] + tyrosine [extracellular] <=> glutamine [extracellular] + tyrosine [cytosol]
   Genes: V3C99_007156
   Evidence: PMID 14770309, 14770310

349. MAR05492
   cysteine [cytosol] + glutamine [extracellular] <=> cysteine [extracellular] + glutamine [cytosol]
   Genes: V3C99_007156
   Evidence: PMID 14770309, 14770310

350. MAR05084
   cysteine [extracellular] => cysteine [cytosol]
   Genes: V3C99_004581 or V3C99_007156 or V3C99_011188
   Evidence: PMID 12930836, 16288981, 911815, 10049700, 10574970, 11389679, 11557028, 11564694, 12824232, 14574404

351. MAR05465
   cysteine [cytosol] + glycine [extracellular] <=> cysteine [extracellular] + glycine [cytosol]
   Genes: V3C99_004581 or V3C99_007156
   Evidence: PMID 14770309, 14770310

352. MAR05504
   cysteine [cytosol] + serine [extracellular] <=> cysteine [extracellular] + serine [cytosol]
   Genes: V3C99_007156
   Evidence: PMID 14770309, 14770310

353. MAR05515
   cysteine [cytosol] + methionine [extracellular] <=> cysteine [extracellular] + methionine [cytosol]
   Genes: V3C99_007156
   Evidence: PMID 14770309, 14770310

354. MAR05525
   cysteine [cytosol] + tryptophan [extracellular] <=> cysteine [extracellular] + tryptophan [cytosol]
   Genes: V3C99_007156
   Evidence: PMID 14770309, 14770310

355. MAR05534
   cysteine [cytosol] + phenylalanine [extracellular] <=> cysteine [extracellular] + phenylalanine [cytosol]
   Genes: V3C99_007156
   Evidence: PMID 14770309, 14770310

356. MAR05542
   cysteine [cytosol] + tyrosine [extracellular] <=> cysteine [extracellular] + tyrosine [cytosol]
   Genes: V3C99_007156
   Evidence: PMID 14770309, 14770310

357. MAR05550
   cysteine [extracellular] + leucine [cytosol] => cysteine [cytosol] + leucine [extracellular]
   Genes: V3C99_004581 and V3C99_011790
   Evidence: PMID 14770309, 14770310

358. MAR05551
   cysteine [cytosol] + proline [extracellular] <=> cysteine [extracellular] + proline [cytosol]
   Genes: V3C99_007156
   Evidence: PMID 14770309, 14770310

359. MAR05552
   asparagine [cytosol] + cysteine [extracellular] <=> asparagine [extracellular] + cysteine [cytosol]
   Genes: V3C99_007156
   Evidence: PMID 14770309, 14770310

360. MAR05088
   asparagine [extracellular] => asparagine [cytosol]
   Genes: V3C99_004581 or V3C99_007156 or V3C99_011188
   Evidence: PMID 12930836, 16288981, 911815, 10049700, 10574970, 11389679, 11557028, 11564694, 12824232, 14574404

361. MAR05468
   asparagine [cytosol] + glycine [extracellular] <=> asparagine [extracellular] + glycine [cytosol]
   Genes: V3C99_007156
   Evidence: PMID 14770309, 14770310

362. MAR05311
   asparagine [extracellular] + Na+ [extracellular] => asparagine [cytosol] + Na+ [cytosol]
   Genes: V3C99_017463
   Evidence: PMID 12845534, 10823827, 11452978, 15632147

363. MAR05495
   asparagine [cytosol] + glutamine [extracellular] <=> asparagine [extracellular] + glutamine [cytosol]
   Genes: V3C99_007156
   Evidence: PMID 14770309, 14770310

364. MAR05507
   asparagine [cytosol] + serine [extracellular] <=> asparagine [extracellular] + serine [cytosol]
   Genes: V3C99_007156
   Evidence: PMID 14770309, 14770310

365. MAR05518
   asparagine [cytosol] + methionine [extracellular] <=> asparagine [extracellular] + methionine [cytosol]
   Genes: V3C99_007156
   Evidence: PMID 14770309, 14770310

366. MAR05528
   asparagine [cytosol] + tryptophan [extracellular] <=> asparagine [extracellular] + tryptophan [cytosol]
   Genes: V3C99_007156
   Evidence: PMID 14770309, 14770310

367. MAR05537
   asparagine [cytosol] + phenylalanine [extracellular] <=> asparagine [extracellular] + phenylalanine [cytosol]
   Genes: V3C99_007156
   Evidence: PMID 14770309, 14770310

368. MAR05545
   asparagine [cytosol] + tyrosine [extracellular] <=> asparagine [extracellular] + tyrosine [cytosol]
   Genes: V3C99_007156
   Evidence: PMID 14770309, 14770310

369. MAR05558
   asparagine [cytosol] + leucine [extracellular] <=> asparagine [extracellular] + leucine [cytosol]
   Genes: V3C99_007156
   Evidence: PMID 14770309, 14770310

370. MAR05563
   asparagine [cytosol] + proline [extracellular] <=> asparagine [extracellular] + proline [cytosol]
   Genes: V3C99_007156
   Evidence: PMID 14770309, 14770310

371. MAR05568
   asparagine [cytosol] + valine [extracellular] <=> asparagine [extracellular] + valine [cytosol]
   Genes: V3C99_007156
   Evidence: PMID 14770309, 14770310

372. MAR05569
   asparagine [cytosol] + threonine [extracellular] <=> asparagine [extracellular] + threonine [cytosol]
   Genes: V3C99_007156
   Evidence: PMID 14770309, 14770310

373. MAR05570
   asparagine [cytosol] + homoserine [extracellular] <=> asparagine [extracellular] + homoserine [cytosol]
   Genes: V3C99_007156
   Evidence: PMID 14770309, 14770310

374. MAR05571
   asparagine [cytosol] + isoleucine [extracellular] <=> asparagine [extracellular] + isoleucine [cytosol]
   Genes: V3C99_007156
   Evidence: PMID 14770309, 14770310

375. MAR05752
   asparagine [extracellular] + glycine [cytosol] + Na+ [extracellular] => asparagine [cytosol] + glycine [extracellular] + Na+ [cytosol]
   Genes: V3C99_004581
   Evidence: PMID 14770309, 14770310

376. MAR05597
   asparagine [cytosol] + glycine [extracellular] + Na+ [extracellular] => asparagine [extracellular] + glycine [cytosol] + Na+ [cytosol]
   Genes: V3C99_004581 or V3C99_007156
   Evidence: PMID 14770309, 14770310

377. MAR05754
   asparagine [extracellular] + glutamine [cytosol] + Na+ [extracellular] => asparagine [cytosol] + glutamine [extracellular] + Na+ [cytosol]
   Genes: V3C99_002698 or V3C99_004581 or V3C99_013499
   Evidence: PMID 14770309, 14770310

378. MAR05627
   asparagine [cytosol] + glutamine [extracellular] + Na+ [extracellular] => asparagine [extracellular] + glutamine [cytosol] + Na+ [cytosol]
   Genes: V3C99_002698 or V3C99_004581 or V3C99_013499
   Evidence: PMID 14770309, 14770310

379. MAR05755
   asparagine [extracellular] + Na+ [extracellular] + serine [cytosol] => asparagine [cytosol] + Na+ [cytosol] + serine [extracellular]
   Genes: V3C99_002698 or V3C99_004581 or V3C99_013499
   Evidence: PMID 14770309, 14770310

380. MAR05642
   asparagine [cytosol] + Na+ [extracellular] + serine [extracellular] => asparagine [extracellular] + Na+ [cytosol] + serine [cytosol]
   Genes: V3C99_002698 or V3C99_004581 or V3C99_013499
   Evidence: PMID 14770309, 14770310

381. MAR05756
   asparagine [extracellular] + methionine [cytosol] + Na+ [extracellular] => asparagine [cytosol] + methionine [extracellular] + Na+ [cytosol]
   Genes: V3C99_004581
   Evidence: PMID 14770309, 14770310

382. MAR05657
   asparagine [cytosol] + methionine [extracellular] + Na+ [extracellular] => asparagine [extracellular] + methionine [cytosol] + Na+ [cytosol]
   Genes: V3C99_004581 or V3C99_007156
   Evidence: PMID 14770309, 14770310

383. MAR05757
   asparagine [extracellular] + Na+ [extracellular] + tryptophan [cytosol] => asparagine [cytosol] + Na+ [cytosol] + tryptophan [extracellular]
   Genes: V3C99_004581
   Evidence: PMID 14770309, 14770310

384. MAR05672
   asparagine [cytosol] + Na+ [extracellular] + tryptophan [extracellular] => asparagine [extracellular] + Na+ [cytosol] + tryptophan [cytosol]
   Genes: V3C99_004581 or V3C99_007156
   Evidence: PMID 14770309, 14770310

385. MAR05758
   asparagine [extracellular] + Na+ [extracellular] + phenylalanine [cytosol] => asparagine [cytosol] + Na+ [cytosol] + phenylalanine [extracellular]
   Genes: V3C99_004581
   Evidence: PMID 14770309, 14770310

386. MAR05687
   asparagine [cytosol] + Na+ [extracellular] + phenylalanine [extracellular] => asparagine [extracellular] + Na+ [cytosol] + phenylalanine [cytosol]
   Genes: V3C99_004581
   Evidence: PMID 14770309, 14770310

387. MAR05759
   asparagine [extracellular] + Na+ [extracellular] + tyrosine [cytosol] => asparagine [cytosol] + Na+ [cytosol] + tyrosine [extracellular]
   Genes: V3C99_004581
   Evidence: PMID 14770309, 14770310

388. MAR05702
   asparagine [cytosol] + Na+ [extracellular] + tyrosine [extracellular] => asparagine [extracellular] + Na+ [cytosol] + tyrosine [cytosol]
   Genes: V3C99_004581
   Evidence: PMID 14770309, 14770310

389. MAR05760
   asparagine [extracellular] + cysteine [cytosol] + Na+ [extracellular] => asparagine [cytosol] + cysteine [extracellular] + Na+ [cytosol]
   Genes: V3C99_002698 or V3C99_004581 or V3C99_013499
   Evidence: PMID 14770309, 14770310

390. MAR05717
   asparagine [cytosol] + cysteine [extracellular] + Na+ [extracellular] => asparagine [extracellular] + cysteine [cytosol] + Na+ [cytosol]
   Genes: V3C99_002698 or V3C99_004581 or V3C99_013499
   Evidence: PMID 14770309, 14770310

391. MAR05761
   asparagine [extracellular] + leucine [cytosol] + Na+ [extracellular] => asparagine [cytosol] + leucine [extracellular] + Na+ [cytosol]
   Genes: V3C99_004581
   Evidence: PMID 14770309, 14770310

392. MAR05732
   asparagine [cytosol] + leucine [extracellular] + Na+ [extracellular] => asparagine [extracellular] + leucine [cytosol] + Na+ [cytosol]
   Genes: V3C99_004581
   Evidence: PMID 14770309, 14770310

393. MAR05762
   asparagine [extracellular] + Na+ [extracellular] + proline [cytosol] => asparagine [cytosol] + Na+ [cytosol] + proline [extracellular]
   Genes: V3C99_004581
   Evidence: PMID 14770309, 14770310

394. MAR05747
   asparagine [cytosol] + Na+ [extracellular] + proline [extracellular] => asparagine [extracellular] + Na+ [cytosol] + proline [cytosol]
   Genes: V3C99_004581
   Evidence: PMID 14770309, 14770310

395. MAR05763
   asparagine [extracellular] + Na+ [extracellular] + valine [cytosol] => asparagine [cytosol] + Na+ [cytosol] + valine [extracellular]
   Genes: V3C99_004581
   Evidence: PMID 14770309, 14770310

396. MAR05778
   asparagine [cytosol] + Na+ [extracellular] + valine [extracellular] => asparagine [extracellular] + Na+ [cytosol] + valine [cytosol]
   Genes: V3C99_004581
   Evidence: PMID 14770309, 14770310

397. MAR05764
   asparagine [extracellular] + Na+ [extracellular] + threonine [cytosol] => asparagine [cytosol] + Na+ [cytosol] + threonine [extracellular]
   Genes: V3C99_002698 or V3C99_004581 or V3C99_013499
   Evidence: PMID 14770309, 14770310